MapMan bin: Protein biosynthesis > organelle machinery > translation initiation
Species: Setaria italica
Database: MapMan bin assignment (PLAZA 5.0)
Identifier: 17.7.3
Parent bin: Protein biosynthesis > organelle machinery
Child terms with annotated genes: Protein biosynthesis > organelle machinery > translation initiation > methionyl-tRNA formyltransferase (1); Protein biosynthesis > organelle machinery > translation initiation > initiation factor (IF-1) (1); Protein biosynthesis > organelle machinery > translation initiation > initiation factor (IF-2) (2); Protein biosynthesis > organelle machinery > translation initiation > initiation factor (IF-3) (2)

Protein biosynthesis > organelle machinery > translation initiation > methionyl-tRNA formyltransferase (1):
- Seita.5G275600

Protein biosynthesis > organelle machinery > translation initiation > initiation factor (IF-1) (1):
Seita.J014600

Protein biosynthesis > organelle machinery > translation initiation > initiation factor (IF-2) (2):
- Seita.7G111500
- Seita.1G380500

Protein biosynthesis > organelle machinery > translation initiation > initiation factor (IF-3) (2):
Seita.1G349300, Seita.3G401300
